Triacylglycerol biosynthesis in Aeromicrobium marinum DSM 15272

Class: Glycerolipid metabolism. Proteins placed by automatic annotation (unreviewed entries).

Member: diacylglycerol O-acyltransferase (EC 2.3.1.20). Genes: HMPREF0063_11834 (E2SDP8), HMPREF0063_11957 (E2SE21), HMPREF0063_12551 (E2SEU2)
  an acyl-CoA + a 1,2-diacyl-sn-glycerol = a triacyl-sn-glycerol + CoA [RHEA:10868]
